# Cellular respiration > tricarboxylic acid cycle > succinate dehydrogenase complex

Organism: Zoysia japonica ssp. nagirizaki
Source: MapMan bin assignment (PLAZA 5.0)

Cellular respiration > tricarboxylic acid cycle > succinate dehydrogenase complex > components (14):
Zjn_sc00034.1.g01800.1.sm.mkhc, Zjn_sc00071.1.g00550.1.am.mk, Zjn_sc00150.1.g00190.1.sm.mkhc, Zjn_sc00040.1.g03890.1.sm.mkhc, Zjn_sc00067.1.g01750.1.sm.mkhc, Zjn_sc00039.1.g04800.1.am.mk, Zjn_sc00057.1.g00620.1.am.mkhc, Zjn_sc00018.1.g06450.1.sm.mkhc, Zjn_sc00051.1.g02560.1.sm.mkhc, Zjn_sc00009.1.g07970.1.sm.mkhc, Zjn_sc00111.1.g00710.1.sm.mkhc, Zjn_sc00039.1.g04360.1.sm.mk, Zjn_sc00071.1.g00950.1.sm.mkhc, Zjn_sc00009.1.g01470.1.sm.mkhc

Cellular respiration > tricarboxylic acid cycle > succinate dehydrogenase complex > assembly (4):
- Zjn_sc00049.1.g01020.1.am.mk
- Zjn_sc00052.1.g00390.1.am.mkhc
- Zjn_sc00067.1.g03480.1.am.mk
- Zjn_sc00087.1.g01080.1.am.mkhc

Identifier: 2.3.6
Parent bin: Cellular respiration > tricarboxylic acid cycle
Child terms with annotated genes: Cellular respiration > tricarboxylic acid cycle > succinate dehydrogenase complex > components (14); Cellular respiration > tricarboxylic acid cycle > succinate dehydrogenase complex > assembly (4)
